Organism: Danio rerio

Inferred computationally, by protein orthology, from the curated human pathway; names of forms and residue numbers follow that pathway's proteins.

Steps in order:

Step 1. Nuclear PHD1,3 hydroxylates proline residues on HIF3A
Inputs: 2OG + Homologues of HIF3A isoform 1 + O2
Outputs: CO2 + SUCCA + Homologues of HP-HIF3A
Location: nucleoplasm
Enzyme or catalyst: EGLN2:AscH-:Fe2+, peptidyl-proline 4-dioxygenase activity
Where:
  2OG = 2-oxoglutarate(2-)
  Homologues of HIF3A isoform 1 = any of hif1al, hif1al2, hif1aa, hif1ab(1-669)
  SUCCA = succinate(2-)
  Homologues of HP-HIF3A = any of hif1al {monohydroxylated proline at 492}, hif1al2 {monohydroxylated proline at 492}, hif1aa {monohydroxylated proline at 492}, hif1ab(1-669) {monohydroxylated proline at 492}
  EGLN2:AscH-:Fe2+ = complex of EGLN2, Fe2+, AscH-
  AscH- = L-ascorbate
PMID: 12538644, 12615973, 12788921
Followed by: step 3

Step 2. Nuclear PHD1,3 hydroxylates proline residues on HIF1A
Inputs: 2 2OG + hif1ab(1-826) + 2 O2
Outputs: 2 CO2 + 2 SUCCA + 2xHP-HIF1A (hif1ab)
Location: nucleoplasm
Enzyme or catalyst: EGLN2:AscH-:Fe2+, peptidyl-proline 4-dioxygenase activity
Where:
  2xHP-HIF1A (hif1ab): with monohydroxylated proline at 402, monohydroxylated proline at 564
PMID: 15247232, 11292861, 12615973, 21335549, 15474027, 12788921, 12912907, 11292862, 17434750, 11598268, 12351678
Followed by: step 3

Step 3. Nuclear VHL:EloB,C:CUL2:RBX1 binds hydroxyprolyl-HIF-alpha
Inputs: hydroxyPro-HIF-alpha + VHL:EloB,C:CUL2:RBX1
Outputs: hydroxyPro-HIF-alpha:VHL:EloB,C:CUL2:RBX1
Location: nucleoplasm
Where:
  hydroxyPro-HIF-alpha = any of 2xHP-EPAS1 (epas1b), 2xHP-HIF1A (hif1ab), Homologues of HP-HIF3A
  2xHP-EPAS1 (epas1b): with monohydroxylated proline at 405, monohydroxylated proline at 531
  VHL:EloB,C:CUL2:RBX1 = complex of VBC Complex, RBX1, CUL2
  VBC Complex = complex of eloca, Ghost homologue of TCEB2, VHL
  hydroxyPro-HIF-alpha:VHL:EloB,C:CUL2:RBX1 = complex of hydroxyPro-HIF-alpha, VHL:EloB,C:CUL2:RBX1
PMID: 12821933, 11454738, 11024059, 11292861, 12101228, 10823831, 11358837, 10944113, 11292862, 11504942, 10878807, 9122164
Followed by: step 4

Step 4. Nuclear VBC complex ubiquitinylates HIF-alpha
Inputs: hydroxyPro-HIF-alpha:VHL:EloB,C:CUL2:RBX1 + UBE2D1,2,3:Ubiquitin
Outputs: UBE2D1,2,3 + ub-HIF-alpha:VHL:EloB,C:CUL2:RBX1
Location: nucleoplasm
Enzyme or catalyst: hydroxyPro-HIF-alpha:VHL:EloB,C:CUL2:RBX1, ubiquitin-protein transferase activity (active unit: VHL) (EC 6.3.2.19)
Where:
  UBE2D1,2,3:Ubiquitin = complex of Ubiquitin, UBE2D1,2,3
  Ubiquitin = any of RPS27A(1-76), ubc(1-76), UBB(1-76) (uba52), UBB(77-152) (uba52), UBB(153-228) (uba52), ubb(1-76)
  UBE2D1,2,3 = any of ube2d1b, UBE2D2
  ub-HIF-alpha:VHL:EloB,C:CUL2:RBX1 = complex of ub-hydroxyPro-HIF-alpha, VHL:EloB,C:CUL2:RBX1
  ub-hydroxyPro-HIF-alpha = complex of Ubiquitin, hydroxyPro-HIF-alpha
PMID: 9891082, 12538644, 11454738, 12101228, 10535940, 10878807, 10973499
Followed by: step 5

Step 5. ub-hydroxyPro-HIF-alpha:VHL:EloB,C:CUL2:RBX1 translocates from the nucleus to the cytosol
Inputs: ub-HIF-alpha:VHL:EloB,C:CUL2:RBX1 [nucleoplasm]
Outputs: ub-hydroxyPro-HIF-alpha:VHL:EloB:EloC:CUL2:RBX1 [cytosol]
Where:
  ub-hydroxyPro-HIF-alpha:VHL:EloB:EloC:CUL2:RBX1 = complex of RBX1-CUL2-EloB,C-VHL, ub-hydroxyPro-HIF-alpha
  RBX1-CUL2-EloB,C-VHL = complex of RBX1, CUL2, VBC complex
  VBC complex = complex of eloca, Ghost homologue of ELOB, VHL
PMID: 9891082, 16738327, 12101228
Followed by: step 7

Step 6. Cytosolic VBC complex ubiquitinylates hydroxyprolyl-HIF-alpha
Inputs: hydroxyPro-HIF-alpha:VHL:EloB,C:CUL2:RBX1:LIMD1,AJUBA,WTIP:PHD2,3 + UBE2D1,2,3:Ubiquitin
Outputs: UBE2D1,2,3 + ub-hydroxyPro-HIF-alpha:VHL:EloB:EloC:CUL2:RBX1:LIMD1,AJUBA,WTIF:PHD2,3
Location: cytosol
Enzyme or catalyst: hydroxyPro-HIF-alpha:VHL:EloB,C:CUL2:RBX1:LIMD1,AJUBA,WTIP:PHD2,3, ubiquitin-protein transferase activity (active unit: VHL) (EC 6.3.2.19)
Where:
  hydroxyPro-HIF-alpha:VHL:EloB,C:CUL2:RBX1:LIMD1,AJUBA,WTIP:PHD2,3 = complex of hydroxyPro-HIF-alpha, PHD2,3:LIMD1,AJUBA,WTIP:VHL:EloB:EloC:CUL2:RBX1
  PHD2,3:LIMD1,AJUBA,WTIP:VHL:EloB:EloC:CUL2:RBX1 = complex of RBX1-CUL2-EloB,C-VHL, EGLN1:AscH-:Fe2+, LIMD1,AJUBA,WTIP
  EGLN1:AscH-:Fe2+ = complex of AscH-, Fe2+, egln1a
  LIMD1,AJUBA,WTIP = any of Homologues of AJUBA, WTIP
  Homologues of AJUBA = any of wtip, AJUBA
  ub-hydroxyPro-HIF-alpha:VHL:EloB:EloC:CUL2:RBX1:LIMD1,AJUBA,WTIF:PHD2,3 = complex of ub-hydroxyPro-HIF-alpha, PHD2,3:LIMD1,AJUBA,WTIP:VHL:EloB:EloC:CUL2:RBX1
PMID: 9891082, 12538644, 11454738, 12101228, 22286099, 10535940, 10878807, 10973499
Followed by: step 7

Step 7. Proteasome proteolyzes ub-HIF-alpha
Inputs: ub-hydroxyPro-HIF-alpha:VCB (with or without LIMD1)
Outputs: RBX1-CUL2-EloB,C-VHL + ubiquitin
Location: cytosol
Enzyme or catalyst: 26S proteasome, endopeptidase activity
Where:
  ub-hydroxyPro-HIF-alpha:VCB (with or without LIMD1) = any of ub-hydroxyPro-HIF-alpha:VHL:EloB:EloC:CUL2:RBX1, ub-hydroxyPro-HIF-alpha:VHL:EloB:EloC:CUL2:RBX1:LIMD1,AJUBA,WTIF:PHD2,3
  ubiquitin = any of RPS27A(1-76), ubc(1-76), UBB(1-76) (uba52), UBB(77-152) (uba52), UBB(153-228) (uba52), ubb(1-76)
  26S proteasome = complex of 20S core particle, 19S regulatory particle
  20S core particle = complex of 2 20S CP inner ring, 2 20S CP outer ring
  20S CP inner ring = complex of PSMB2, PSMB1, PSMB3, psmb13a(44-277), PSMB5, PSMB6, PSMB4
  20S CP outer ring = complex of PSMA1, PSMA3, Homologues of PSMA2, psma6a, PSMA5, PSMA4, Ghost homologue of PSMA7
  Homologues of PSMA2 = any of psma2b, psma2a
  19S regulatory particle = complex of 19S RP lid, 19S RP base
  19S RP lid = complex of 19S RP lid particle 2, PSMD8
  19S RP lid particle 2 = complex of 19S RP lid particle 3, 19S RP Lid Module 1
  19S RP lid particle 3 = complex of PSMD3, PSMD6, Ghost homologue of SEM1
  19S RP Lid Module 1 = complex of PSMD7:PSMD12:PSMD13:PSMD14, psmd11b
  PSMD7:PSMD12:PSMD13:PSMD14 = complex of PSMD12, PSMD14, PSMD13, PSMD7
  19S RP base = complex of PSMC3:PSMC6, ADRM1, PSMC4:PSMC5, PSMD1, PSMC2:PSMC1:PSMD2
  PSMC3:PSMC6 = complex of PSMC3, PSMC6
  PSMC4:PSMC5 = complex of PSMC5, PSMC4
  PSMC2:PSMC1:PSMD2 = complex of Ghost homologue of PSMD2, PSMC2:PSMC1
  PSMC2:PSMC1 = complex of psmc1a, PSMC2
PMID: 11454738, 11292861, 12101228, 11292862

Genes (49): A0A0N4SUD2, A0A0R4IBR4, A8E7N8, E7F8S1, adrm1, ajuba, cul2, egln1a, eloca, epas1b, hif1aa, hif1ab, hif1al2, psma1, psma2a, psma2b, psma3, psma4, psma5, psma6a, psmb1, psmb13a, psmb2, psmb3, psmb5, psmb6, psmc1a, psmc2, psmc3, psmc4, psmc5, psmc6, psmd1, psmd11b, psmd12, psmd13, psmd14, psmd3, psmd6, psmd7, psmd8, rbx1, rps27a, uba52, ubc, ube2d1b, ube2d2, vhl, wtip

Pathway: Oxygen-dependent proline hydroxylation of Hypoxia-inducible Factor Alpha
Reactome R-DRE-1234176; GO: cellular response to hypoxia (GO:0071456)

Parent pathway: Cellular response to hypoxia

PMID: 15247232, 12615973, 12538644, 15474027, 21335549, 12912907, 11292862, 11598268, 19208626, 11292861, 18184961, 12788921, 17434750, 12351678